GDP-alpha-D-mannose biosynthesis in Camarhynchus parvulus

Class: Nucleotide-sugar biosynthesis. Proteins placed by automatic annotation (unreviewed entries).

Sub-pathway: alpha-D-mannose 1-phosphate from D-fructose 6-phosphate
Step 1 of 2: mannose-6-phosphate isomerase (EC 5.3.1.8). Genes: MPI (A0A8C3MB41)
  D-mannose 6-phosphate = D-fructose 6-phosphate [RHEA:12356]
Step 2 of 2: phosphomannomutase (EC 5.4.2.8). Genes: PMM1 (A0A8C3MWI0), PMM2 (A0A8C3N5L6)
  alpha-D-mannose 1-phosphate = D-mannose 6-phosphate [RHEA:11140]

Not placed at a step:
Other members. Genes: GMPPB (A0A8C3MSW4)
